Organism: Capsicum annuum
Source: MapMan bin assignment (PLAZA 5.0)

Genes assigned to this bin (2):
- CAN.G566.44
- CAN.G607.11

MapMan bin: Coenzyme metabolism > FMN/FAD biosynthesis > lumazine synthase (RibE)
Identifier: 7.10.7
Parent bin: Coenzyme metabolism > FMN/FAD biosynthesis
